Glycolysis / Gluconeogenesis in Hydra magnipapillata
Subsystem of Path2Models BMID000000142018, a genome-scale metabolic model of Hydra magnipapillata. It holds 37 reactions and 39 genes.
The model assigns no subsystems; reactions are grouped by the KEGG pathway of their KEGG reaction, so a group may be only a fragment of its pathway. Arrows are two-way because the pipeline did not curate directions.

1. D-fructose-1,6-bisphosphate D-glyceraldehyde-3-phosphate-lyase (glycerone-phosphate-forming) (MNXR2184_i), EC 4.1.2.13
   D-fructofuranose 1,6-bisphosphate(4-) <-> D-glyceraldehyde 3-phosphate + glycerone phosphate  (intracellular)
   Genes: 100206076
   KEGG R01068, R01070

2. D-glyceraldehyde-3-phosphate:NAD+ oxidoreductase (phosphorylating) (MNXR2549_i), EC 1.2.1.12, 1.2.1.13, 1.2.1.59
   H(+) + NADH(2-) + 3-phosphonato-D-glyceroyl phosphate(4-) <-> D-glyceraldehyde 3-phosphate + NAD(+) + phosphate  (intracellular)
   Genes: 100192289
   KEGG R01061

3. D-glyceraldehyde-3-phosphate aldose-ketose-isomerase (MNXR5115_i), EC 5.3.1.1
   glycerone phosphate <-> D-glyceraldehyde 3-phosphate  (intracellular)
   Genes: 100206393
   KEGG R01015

4. D-glyceraldehyde-3-phosphate:NADP+ oxidoreductase (phosphorylating) (MNXR2550_i), EC 1.2.1.13, 1.2.1.59
   H(+) + 3-phosphonato-D-glyceroyl phosphate(4-) + NADPH <-> NADP(+) + D-glyceraldehyde 3-phosphate + phosphate  (intracellular)
   Genes: 100192289
   KEGG R01063

5. Acetaldehyde:NADP+ oxidoreductase (MNXR658_i), EC 1.2.1.3, 1.2.1.4, 1.2.1.5
   H2O + NADP(+) + acetaldehyde <-> 2 H(+) + acetate + NADPH  (intracellular)
   Genes: 100208414 or 100198995 or 100205388 or 100205406 or 100214197
   KEGG R00711

6. Acetaldehyde:NAD+ oxidoreductase (MNXR657_i), EC 1.17.1.4, 1.2.1.18, 1.2.1.19, 1.2.1.21, 1.2.1.22, 1.2.1.24, 1.2.1.28, 1.2.1.3, 1.2.1.31, 1.2.1.32, 1.2.1.36, 1.2.1.39, 1.2.1.41, 1.2.1.46, 1.2.1.47, 1.2.1.48, 1.2.1.5, 1.2.1.69, 1.2.1.8, 1.5.1.12
   H2O + acetaldehyde + NAD(+) <-> 2 H(+) + NADH(2-) + acetate  (intracellular)
   Genes: 100198995 or 100205388 or 100205406 or 100214197 or 100208414
   KEGG R00710

7. Acetate:CoA ligase (AMP-forming) (MNXR453_i), EC 6.2.1.1
   diphosphate(3-) + AMP + acetyl-CoA(4-) <-> CoA + acetate + ATP  (intracellular)
   Genes: 100203904 or 100211402
   KEGG R00235

8. Acetate:CoA ligase (ADP-forming) (MNXR9724_i), EC 6.2.1.13
   CoA + acetate + ATP <-> acetyl-CoA(4-) + ADP + phosphate  (intracellular)
   Genes: 100203904 or 100211402
   KEGG R00229

9. acetyl-CoA:enzyme N6-(dihydrolipoyl)lysine S-acetyltransferase (MNXR15075_i), EC 2.3.1.12
   dihydrolipoylprotein + acetyl-CoA(4-) <-> CoA + [Dihydrolipoyllysine-residue acetyltransferase] S-acetyldihydrolipoyllysine  (intracellular)
   Genes: 100214734
   KEGG R02569

10. R03270 (MNXR59470_i), EC 1.2.4.1
   H(+) + [Dihydrolipoyllysine-residue acetyltransferase] S-acetyldihydrolipoyllysine + Thiamine diphosphate <-> 2-Hydroxyethyl-ThPP + Enzyme N6-(lipoyl)lysine  (intracellular)
   Genes: 100200266 or 100207420
   KEGG R03270

11. pyruvate:thiamin diphosphate acetaldehydetransferase (decarboxylating) (MNXR59103_i), EC 1.2.4.1, 2.2.1.6, 4.1.1.1
   H(+) + H(+) + pyruvate + Thiamine diphosphate <-> CO(2) + 2-Hydroxyethyl-ThPP  (intracellular)
   Genes: 100200266 or 100207420 or 100199687
   KEGG R00014

12. GTP:oxaloacetate carboxy-lyase (adding GTP;phosphoenolpyruvate-forming) (MNXR55831_i), EC 4.1.1.32
   H(+) + oxaloacetate + GTP <-> CO(2) + GDP(2-) + phosphoenolpyruvate  (intracellular)
   Genes: 100199843
   KEGG R00431

13. ITP:oxaloacetate carboxy-lyase (adding ITP; phosphoenolpyruvate-forming) (MNXR57656_i), EC 4.1.1.32, 4.1.1.49
   H(+) + CO(2) + phosphoenolpyruvate + IDP <-> ITP(3-) + oxaloacetate  (intracellular)
   Genes: 100199843
   KEGG R00726

14. ATP:oxaloacetate carboxy-lyase (transphosphorylating;phosphoenolpyruvate-forming) (MNXR4383_i), EC 4.1.1.49
   CO(2) + ADP + phosphoenolpyruvate <-> ATP + oxaloacetate  (intracellular)
   Genes: 100199843
   KEGG R00341

15. pyruvate:ferredoxin 2-oxidoreductase (CoA-acetylating) (MNXR56605_i), EC 1.2.7.-, 1.2.7.1
   H(+) + CO(2) + reduced ferredoxin + acetyl-CoA(4-) <-> CoA + oxidized ferredoxin + pyruvate  (intracellular)
   Genes: 100200266 or 100203520 or 100207420 or 100214734
   KEGG R01196

16. ATP:pyruvate 2-O-phosphotransferase (MNXR4545_i), EC 2.7.1.40
   pyruvate + ATP <-> H(+) + ADP + phosphoenolpyruvate  (intracellular)
   Genes: 100207496 or 100201058 or 100205304 or 100215069
   KEGG R00200

17. 2-phospho-D-glycerate hydro-lyase (phosphoenolpyruvate-forming) (MNXR1898_i), EC 4.2.1.11
   H2O + phosphoenolpyruvate <-> 2-phospho-D-glycerate  (intracellular)
   Genes: 100215404
   KEGG R00658

18. 2-Phospho-D-glycerate 2,3-phosphomutase (MNXR4195_i), EC 5.4.2.1, 5.4.2.4
   3-phospho-D-glycerate <-> 2-phospho-D-glycerate  (intracellular)
   Genes: 100201970 or 100202418
   KEGG R01518

19. enzyme N6-(dihydrolipoyl)lysine:NAD+ oxidoreductase (MNXR60456_i), EC 1.8.1.4
   H(+) + NADH(2-) + Enzyme N6-(lipoyl)lysine <-> dihydrolipoylprotein + NAD(+)  (intracellular)
   Genes: 100203520 or 100199340 or 100211763 or 100213594
   KEGG R07618

20. ethanol:NAD+ oxidoreductase (MNXR648_i), EC 1.1.1.1, 1.1.1.6, 1.1.1.71, 1.1.1.78
   H(+) + NADH(2-) + acetaldehyde <-> ethanol + NAD(+)  (intracellular)
   Genes: 100199970 or 100204444
   KEGG R00754

21. Ethanol:NADP+ oxidoreductase (MNXR649_i), EC 1.1.1.1, 1.1.1.184, 1.1.1.191, 1.1.1.2, 1.1.1.21, 1.1.1.215, 1.1.1.263, 1.1.1.265, 1.1.1.283, 1.1.1.71, 1.1.1.72, 1.1.1.79, 1.1.1.91
   H(+) + NADPH + acetaldehyde <-> ethanol + NADP(+)  (intracellular)
   Genes: 100204444 or 100199970
   KEGG R00746

22. ethanol:cytochrome c oxidoreductase (MNXR59803_i), EC 1.1.2.8
   2 H(+) + 2 ferrocytochrome c + acetaldehyde <-> 2 ferricytochrome c + ethanol  (intracellular)
   Genes: 100199970 or 100204444
   KEGG R05198

23. ethanol:cytochrome c oxidoreductase (MNXR61040_i), EC 1.1.2.7
   2 H(+) + 2 a reduced cytochrome cL + acetaldehyde <-> ethanol + 2 Cytochrome cL  (intracellular)
   Genes: 100199970 or 100204444
   KEGG R09127

24. ATP:D-fructose-6-phosphate 1-phosphotransferase (MNXR39694_i), EC 2.7.1.11
   H(+) + D-fructofuranose 1,6-bisphosphate(4-) + ADP <-> ATP + beta-D-fructofuranose 6-phosphate(2-)  (intracellular)
   Genes: 100202884 or 100206681
   KEGG R00756, R04779

25. D-Fructose-1,6-bisphosphate 1-phosphohydrolase (MNXR39683_i), EC 3.1.3.11
   H2O + D-fructofuranose 1,6-bisphosphate(4-) <-> beta-D-fructofuranose 6-phosphate(2-) + phosphate  (intracellular)
   Genes: 100206681 or 100202884
   KEGG R00762, R04780

26. alpha-D-Glucose 6-phosphate ketol-isomerase (MNXR35757_i), EC 5.3.1.9
   beta-D-fructofuranose 6-phosphate(2-) <-> alpha-D-glucose 6-phosphate(2-)  (intracellular)
   Genes: 100196979 or 100210553
   KEGG R02740

27. alpha-D-Glucose 1-phosphate 1,6-phosphomutase (MNXR34277_i), EC 5.4.2.10, 5.4.2.2, 5.4.2.5, 5.4.2.6, 5.4.2.8
   alpha-D-glucose 6-phosphate(2-) <-> alpha-D-glucose 1-phosphate(2-)  (intracellular)
   Genes: 100199039 or 100209473 or 100214271
   KEGG R00959

28. alpha-D-Glucose 6-phosphate ketol-isomerase (MNXR6501_i), EC 5.1.3.15, 5.3.1.9
   alpha-D-glucose 6-phosphate(2-) <-> beta-D-glucose 6-phosphate(2-)  (intracellular)
   Genes: 100196979 or 100210553
   KEGG R02739

29. D-glucose-6-phosphate aldose-ketose-isomerase (MNXR31472_i), EC 5.3.1.9
   beta-D-fructofuranose 6-phosphate(2-) <-> beta-D-glucose 6-phosphate(2-)  (intracellular)
   Genes: 100196979 or 100210553
   KEGG R00771, R03321

30. ATP:beta-D-glucose 6-phosphotransferase (MNXR5673_i), EC 2.7.1.1, 2.7.1.2
   H(+) + beta-D-glucose 6-phosphate(2-) + ADP <-> beta-D-glucose + ATP  (intracellular)
   Genes: 100198395
   KEGG R01600

31. ADP:D-glucose 6-phosphotransferase (MNXR18585_i), EC 2.7.1.147
   H(+) + AMP + beta-D-glucose 6-phosphate(2-) <-> beta-D-glucose + ADP  (intracellular)
   Genes: 100213786
   KEGG R09086

32. ATP:alpha-D-glucose 6-phosphotransferase (MNXR14890_i), EC 2.7.1.1, 2.7.1.2
   H(+) + alpha-D-glucose 6-phosphate(2-) + ADP <-> ATP + alpha-D-glucose  (intracellular)
   Genes: 100198395 or 100205966 or 100213786
   KEGG R01786

33. alpha-D-Glucose 6-phosphate phosphohydrolase (MNXR14892_i), EC 3.1.3.9
   H2O + alpha-D-glucose 6-phosphate(2-) <-> phosphate + alpha-D-glucose  (intracellular)
   Genes: 100205966 or 100198395 or 100213786
   KEGG R01788

34. ADP:D-glucose 6-phosphotransferase (MNXR18584_i), EC 2.7.1.147
   H(+) + AMP + alpha-D-glucose 6-phosphate(2-) <-> ADP + alpha-D-glucose  (intracellular)
   Genes: 100213786 or 100198395 or 100205966
   KEGG R09085

35. Polyphosphate:D-glucose 6-phosphotransferase (MNXR14977_i), EC 2.7.1.63
   an oligophosphate + alpha-D-glucose <-> an oligophosphate + alpha-D-glucose 6-phosphate(2-)  (intracellular)
   Genes: 100198395 or 100205966 or 100213786
   KEGG R02189

36. ADP:D-fructose-6-phosphate 1-phosphotransferase (MNXR39702_i), EC 2.7.1.146
   H(+) + AMP + D-fructofuranose 1,6-bisphosphate(4-) <-> ADP + beta-D-fructofuranose 6-phosphate(2-)  (intracellular)
   Genes: 100202884 or 100206681
   KEGG R05805, R09084

37. ATP:3-phospho-D-glycerate 1-phosphotransferase (MNXR4189_i), EC 2.7.2.3
   3-phosphonato-D-glyceroyl phosphate(4-) + ADP <-> 3-phospho-D-glycerate + ATP  (intracellular)
   Genes: 100211792
   KEGG R01512

Genes: 100206076, 100198995, 100205388, 100205406, 100214197, 100208414, 100204444, 100199970, 100200266, 100207420, 100199687, 100214734, 100207496, 100201058, 100205304, 100215069, 100215404, 100201970, 100202418, 100192289, 100206393, 100202884, 100206681, 100196979, 100210553, 100199039, 100209473, 100214271, 100198395, 100205966, 100213786, 100203520, 100199340, 100211763, 100213594, 100211792, 100199843, 100203904, 100211402